Organism: Carica papaya
Source: MapMan bin assignment (PLAZA 5.0)

Genes assigned to this bin (2):
- Cpa.g.sc21.140
- Cpa.g.sc211.16

MapMan bin: Phytohormone action > gibberellin > perception and signal transduction > substrate adaptor of SCF ubiquitin ligase (SLY)
Identifier: 11.6.2.3
Parent bin: Phytohormone action > gibberellin > perception and signal transduction
